MapMan bin: Amino acid metabolism > biosynthesis > aspartate family > aspartate-derived amino acids > threonine
Species: Lotus japonicus
Database: MapMan bin assignment (PLAZA 5.0)
Identifier: 4.1.2.2.7
Parent bin: Amino acid metabolism > biosynthesis > aspartate family > aspartate-derived amino acids
Child terms with annotated genes: Amino acid metabolism > biosynthesis > aspartate family > aspartate-derived amino acids > threonine > threonine synthase (2)

Amino acid metabolism > biosynthesis > aspartate family > aspartate-derived amino acids > threonine > threonine synthase (2):
- Lj3g0023880
- Lj4g0026350
